Pathway: Peptidoglycan biosynthesis - Clostridium innocuum
KEGG pathway ciu00550
Organism: Clostridium innocuum (Prokaryotes > Bacteria > Clostridia > Clostridium)
Projected from a reference pathway through KEGG orthologs, so not all of it need apply to this organism.
Class: Metabolism > Glycan biosynthesis and metabolism

Peptidoglycan is a macromolecule made of long aminosugar strands cross-linked by short peptides. It forms the cell wall in bacteria surrounding the cytoplasmic membrane. The glycan strands are typically comprised of repeating N-acetylglucosamine (GlcNAc) and N-acetylmuramic acid (MurNAc) disaccharides. Each MurNAc is linked to a peptide of three to five amino acid residues. Disaccharide subunits are first assembled on the cytoplasmic side of the bacterial membrane on a polyisoprenoid anchor (lipid I and II). Polymerization of disaccharide subunits by transglycosylases and cross-linking of glycan strands by transpeptidases occur on the other side of the membrane. Bacterial cell wall biosynthesis inhibitors form a major class of antibiotics.

## Reactions
- UDP-N-acetyl-alpha-D-glucosamine => UDP-N-acetyl-3-(1-carboxyvinyl)-D-glucosamine. Phosphoenolpyruvate + UDP-N-acetyl-alpha-D-glucosamine <=> UDP-N-acetyl-3-(1-carboxyvinyl)-D-glucosamine + Orthophosphate (R00660, EC 2.5.1.7). Catalysed by UDP-N-acetylglucosamine 1-carboxyvinyltransferase: G4D55_00765.
- UDP-N-acetyl-3-(1-carboxyvinyl)-D-glucosamine => UDP-N-acetylmuramate. UDP-N-acetylmuramate + NAD+ <=> UDP-N-acetyl-3-(1-carboxyvinyl)-D-glucosamine + NADH + H+ (R03191, EC 1.3.1.98). Catalysed by UDP-N-acetylmuramate dehydrogenase: murB (G4D55_11965), murB (G4D55_12390).
- UDP-N-acetylmuramate => UDP-N-acetylmuramoyl-L-alanine. ATP + UDP-N-acetylmuramate + L-Alanine <=> ADP + Orthophosphate + UDP-N-acetylmuramoyl-L-alanine (R03193, EC 6.3.2.8). Catalysed by UDP-N-acetylmuramate--alanine ligase: murC (G4D55_10355).
- UDP-N-acetylmuramoyl-L-alanine => UDP-N-acetylmuramoyl-L-alanyl-D-glutamate. ATP + UDP-N-acetylmuramoyl-L-alanine + D-Glutamate <=> ADP + Orthophosphate + UDP-N-acetylmuramoyl-L-alanyl-D-glutamate (R02783, EC 6.3.2.9). Catalysed by UDP-N-acetylmuramoylalanine--D-glutamate ligase: G4D55_13210.
- UDP-N-acetylmuramoyl-L-alanyl-gamma-D-glutamyl-L-lysine + D-Alanyl-D-alanine => UDPMurNAc(oyl-L-Ala-D-gamma-Glu-L-Lys-D-Ala-D-Ala). ATP + UDP-N-acetylmuramoyl-L-alanyl-gamma-D-glutamyl-L-lysine + D-Alanyl-D-alanine <=> ADP + Orthophosphate + UDPMurNAc(oyl-L-Ala-D-gamma-Glu-L-Lys-D-Ala-D-Ala) (R04573, EC 6.3.2.10). Catalysed by UDP-N-acetylmuramoyl-tripeptide--D-alanyl-D-alanine ligase: G4D55_05675, G4D55_13025.
- UDPMurNAc(oyl-L-Ala-D-gamma-Glu-L-Lys-D-Ala-D-Ala) + di-trans,poly-cis-Undecaprenyl phosphate => MurAc(oyl-L-Ala-D-gamma-Glu-L-Lys-D-Ala-D-Ala)-diphospho-undecaprenol. UDPMurNAc(oyl-L-Ala-D-gamma-Glu-L-Lys-D-Ala-D-Ala) + di-trans,poly-cis-Undecaprenyl phosphate <=> UMP + MurAc(oyl-L-Ala-D-gamma-Glu-L-Lys-D-Ala-D-Ala)-diphospho-undecaprenol (R05629, EC 2.7.8.13). Catalysed by phospho-N-acetylmuramoyl-pentapeptide-transferase: G4D55_13215.
- MurAc(oyl-L-Ala-D-gamma-Glu-L-Lys-D-Ala-D-Ala)-diphospho-undecaprenol => Undecaprenyl-diphospho-N-acetylmuramoyl-(N-acetylglucosamine)-L-alanyl-gamma-D-glutamyl-L-lysyl-D-alanyl-D-alanine. MurAc(oyl-L-Ala-D-gamma-Glu-L-Lys-D-Ala-D-Ala)-diphospho-undecaprenol + UDP-N-acetyl-alpha-D-glucosamine <=> Undecaprenyl-diphospho-N-acetylmuramoyl-(N-acetylglucosamine)-L-alanyl-gamma-D-glutamyl-L-lysyl-D-alanyl-D-alanine + UDP (R05662, EC 2.4.1.227). Catalysed by UDP-N-acetylglucosamine--N-acetylmuramyl-(pentapeptide) pyrophosphoryl-undecaprenol N-acetylglucosamine transferase: murG (G4D55_12395).
- Undecaprenyl-diphospho-N-acetylmuramoyl-(N-acetylglucosamine)-L-alanyl-gamma-D-glutamyl-L-lysyl-D-alanyl-D-alanine => Undecaprenyl-diphospho-N-acetylmuramoyl-(N-acetylglucosamine)-L-alanyl-D-isoglutaminyl-L-lysyl-D-alanyl-D-alanine. ATP + Undecaprenyl-diphospho-N-acetylmuramoyl-(N-acetylglucosamine)-L-alanyl-gamma-D-glutamyl-L-lysyl-D-alanyl-D-alanine + Ammonia <=> ADP + Orthophosphate + Undecaprenyl-diphospho-N-acetylmuramoyl-(N-acetylglucosamine)-L-alanyl-D-isoglutaminyl-L-lysyl-D-alanyl-D-alanine (R05030, EC 6.3.5.13). Catalysed by lipid II isoglutaminyl synthase (glutamine-hydrolysing): G4D55_10810; lipid II isoglutaminyl synthase (glutamine-hydrolysing): G4D55_10805.
- Undecaprenyl-diphospho-N-acetylmuramoyl-(N-acetylglucosamine)-L-alanyl-gamma-D-glutamyl-L-lysyl-D-alanyl-D-alanine => Undecaprenyl-diphospho-N-acetylmuramoyl-(N-acetylglucosamine)-L-alanyl-gamma-D-glutamyl-L-lysyl-(L-alanyl)-D-alanyl-D-alanine. L-Alanyl-tRNA + Undecaprenyl-diphospho-N-acetylmuramoyl-(N-acetylglucosamine)-L-alanyl-gamma-D-glutamyl-L-lysyl-D-alanyl-D-alanine <=> tRNA(Ala) + Undecaprenyl-diphospho-N-acetylmuramoyl-(N-acetylglucosamine)-L-alanyl-gamma-D-glutamyl-L-lysyl-(L-alanyl)-D-alanyl-D-alanine (R08779, EC 2.3.2.10). Catalysed by serine/alanine adding enzyme: G4D55_16050.
- UDP-N-acetylmuramoyl-L-alanyl-D-glutamate => UDP-N-acetylmuramoyl-L-alanyl-gamma-D-glutamyl-meso-2,6-diaminopimelate. ATP + UDP-N-acetylmuramoyl-L-alanyl-D-glutamate + meso-2,6-Diaminoheptanedioate <=> ADP + Orthophosphate + UDP-N-acetylmuramoyl-L-alanyl-gamma-D-glutamyl-meso-2,6-diaminopimelate (R02788, EC 6.3.2.13). Catalysed by UDP-N-acetylmuramoyl-L-alanyl-D-glutamate--2,6-diaminopimelate ligase: G4D55_11125, G4D55_13220.
- UDP-N-acetylmuramoyl-L-alanyl-gamma-D-glutamyl-meso-2,6-diaminopimelate + D-Alanyl-D-alanine => UDP-N-acetylmuramoyl-L-alanyl-D-glutamyl-6-carboxy-L-lysyl-D-alanyl-D-alanine. ATP + UDP-N-acetylmuramoyl-L-alanyl-gamma-D-glutamyl-meso-2,6-diaminopimelate + D-Alanyl-D-alanine <=> ADP + Orthophosphate + UDP-N-acetylmuramoyl-L-alanyl-D-glutamyl-6-carboxy-L-lysyl-D-alanyl-D-alanine (R04617, EC 6.3.2.10). Catalysed by UDP-N-acetylmuramoyl-tripeptide--D-alanyl-D-alanine ligase: G4D55_05675, G4D55_13025.
- UDP-N-acetylmuramoyl-L-alanyl-D-glutamyl-6-carboxy-L-lysyl-D-alanyl-D-alanine + di-trans,poly-cis-Undecaprenyl phosphate => Undecaprenyl-diphospho-N-acetylmuramoyl-L-alanyl-D-glutamyl-meso-2,6-diaminopimeloyl-D-alanyl-D-alanine. UDP-N-acetylmuramoyl-L-alanyl-D-glutamyl-6-carboxy-L-lysyl-D-alanyl-D-alanine + di-trans,poly-cis-Undecaprenyl phosphate <=> UMP + Undecaprenyl-diphospho-N-acetylmuramoyl-L-alanyl-D-glutamyl-meso-2,6-diaminopimeloyl-D-alanyl-D-alanine (R05630, EC 2.7.8.13). Catalysed by phospho-N-acetylmuramoyl-pentapeptide-transferase: G4D55_13215.
- Undecaprenyl-diphospho-N-acetylmuramoyl-L-alanyl-D-glutamyl-meso-2,6-diaminopimeloyl-D-alanyl-D-alanine => Undecaprenyl-diphospho-N-acetylmuramoyl-(N-acetylglucosamine)-L-alanyl-D-glutamyl-meso-2,6-diaminopimeloyl-D-alanyl-D-alanine. Undecaprenyl-diphospho-N-acetylmuramoyl-L-alanyl-D-glutamyl-meso-2,6-diaminopimeloyl-D-alanyl-D-alanine + UDP-N-acetyl-alpha-D-glucosamine <=> Undecaprenyl-diphospho-N-acetylmuramoyl-(N-acetylglucosamine)-L-alanyl-D-glutamyl-meso-2,6-diaminopimeloyl-D-alanyl-D-alanine + UDP (R05032, EC 2.4.1.227). Catalysed by UDP-N-acetylglucosamine--N-acetylmuramyl-(pentapeptide) pyrophosphoryl-undecaprenol N-acetylglucosamine transferase: murG.
- UDP-N-acetyl-3-(1-carboxyvinyl)-D-glucosamine => UDP-N-acetylmuramate. UDP-N-acetylmuramate + NADP+ <=> UDP-N-acetyl-3-(1-carboxyvinyl)-D-glucosamine + NADPH + H+ (R03192, EC 1.3.1.98). Catalysed by UDP-N-acetylmuramate dehydrogenase: murB.
- D-Alanine <=> D-Alanyl-D-alanine. ATP + 2 D-Alanine <=> ADP + Orthophosphate + D-Alanyl-D-alanine (R01150, EC 6.3.2.4). Catalysed by D-alanine-D-alanine ligase: G4D55_05680.
- trans,trans-Farnesyl diphosphate => di-trans,poly-cis-Undecaprenyl diphosphate. trans,trans-Farnesyl diphosphate + 8 Isopentenyl diphosphate <=> di-trans,poly-cis-Undecaprenyl diphosphate + 8 Diphosphate (R06447, EC 2.5.1.31). Catalysed by undecaprenyl diphosphate synthase: G4D55_10240.
- di-trans,poly-cis-Undecaprenyl diphosphate => di-trans,poly-cis-Undecaprenyl phosphate. di-trans,poly-cis-Undecaprenyl diphosphate + H2O <=> di-trans,poly-cis-Undecaprenyl phosphate + Orthophosphate (R05627, EC 3.6.1.27). Catalysed by undecaprenyl-diphosphatase: G4D55_13205.

## Other genes on the map
- G4D55_00160: peptidoglycan glycosyltransferase [K05837; EC 2.4.99.28]
- G4D55_01405: penicillin-binding protein [K21464; EC 2.4.99.28, 3.4.16.4]
- G4D55_03880: D-alanyl-D-alanine carboxypeptidase [K07260; EC 3.4.17.14]
- G4D55_03885: M15 family metallopeptidase [K07260; EC 3.4.17.14]
- G4D55_06590: D-alanyl-D-alanine carboxypeptidase [K07258; EC 3.4.16.4]
- G4D55_09495: M15 family metallopeptidase [K07260; EC 3.4.17.14]
- G4D55_09645: FtsW/RodA/SpoVE family cell cycle protein [K03588; EC 2.4.99.28]
- G4D55_09785: D-alanyl-D-alanine carboxypeptidase [K07258; EC 3.4.16.4]
- G4D55_09945: penicillin-binding protein 2 [K05366; EC 2.4.99.28, 3.4.16.4]
- G4D55_09955: penicillin-binding protein [K05366; EC 2.4.99.28, 3.4.16.4]
- G4D55_10950: penicillin-binding protein A [K21465]
- G4D55_11165: D-alanyl-D-alanine carboxypeptidase [K07258; EC 3.4.16.4]
- G4D55_11695: transglycosylase domain-containing protein [K04478; EC 2.4.99.28]
- ftsW (G4D55_12400): putative lipid II flippase FtsW [K03588; EC 2.4.99.28]
- G4D55_13225: stage V sporulation protein D (sporulation-specific penicillin-binding protein) [K08384]
- G4D55_13265: penicillin-binding protein 2B [K08724]
- G4D55_13270: penicillin-binding protein 2B [K08724]
- G4D55_16930: D-alanyl-D-alanine carboxypeptidase [K07258; EC 3.4.16.4]
- G4D55_19085: M15 family metallopeptidase [K07260; EC 3.4.17.14]

## Compounds on the reference map, across all species
UDP-N-acetyl-alpha-D-glucosamine; D-Alanine; trans,trans-Farnesyl diphosphate; UDP-N-acetylmuramoyl-L-alanyl-D-glutamate; D-Alanyl-D-alanine; UDP-N-acetylmuramate; UDP-N-acetylmuramoyl-L-alanine; di-trans,poly-cis-Undecaprenyl diphosphate; UDP-N-acetyl-3-(1-carboxyvinyl)-D-glucosamine; UDPMurNAc(oyl-L-Ala-D-gamma-Glu-L-Lys-D-Ala-D-Ala); MurAc(oyl-L-Ala-D-gamma-Glu-L-Lys-D-Ala-D-Ala)-diphospho-undecaprenol; UDP-N-acetylmuramoyl-L-alanyl-gamma-D-glutamyl-meso-2,6-diaminopimelate; UDP-N-acetylmuramoyl-L-alanyl-D-glutamyl-6-carboxy-L-lysyl-D-alanyl-D-alanine; UDP-N-acetylmuramoyl-L-alanyl-gamma-D-glutamyl-L-lysine; Undecaprenyl-diphospho-N-acetylmuramoyl-(N-acetylglucosamine)-L-alanyl-gamma-D-glutamyl-L-lysyl-D-alanyl-D-alanine; Undecaprenyl-diphospho-N-acetylmuramoyl-(N-acetylglucosamine)-L-alanyl-D-isoglutaminyl-L-lysyl-D-alanyl-D-alanine; Undecaprenyl-diphospho-N-acetylmuramoyl-(N-acetylglucosamine)-L-alanyl-D-isoglutaminyl-L-lysyl-(glycyl)5-D-alanyl-D-alanine; Crosslinked peptidoglycan; Undecaprenyl-diphospho-N-acetylmuramoyl-L-alanyl-D-glutamyl-meso-2,6-diaminopimeloyl-D-alanyl-D-alanine; Undecaprenyl-diphospho-N-acetylmuramoyl-(N-acetylglucosamine)-L-alanyl-D-glutamyl-meso-2,6-diaminopimeloyl-D-alanyl-D-alanine; Undecaprenyl-diphospho-N-acetylmuramoyl-(N-acetylglucosamine)-L-alanyl-D-isoglutaminyl-L-lysyl-(glycyl)-D-alanyl-D-alanine; Undecaprenyl-diphospho-N-acetylmuramoyl-(N-acetylglucosamine)-L-alanyl-D-isoglutaminyl-L-lysyl-(glycyl)3-D-alanyl-D-alanine; Undecaprenyl-diphospho-N-acetylmuramoyl-(N-acetylglucosamine)-L-alanyl-gamma-D-glutamyl-L-lysyl-(L-alanyl-L-alanyl)-D-alanyl-D-alanine; Undecaprenyl-diphospho-N-acetylmuramoyl-(N-acetylglucosamine)-L-alanyl-gamma-D-glutamyl-L-lysyl-(L-alanyl)-D-alanyl-D-alanine; di-trans,poly-cis-Undecaprenyl phosphate; di-trans,poly-cis-Undecaprenol; UDP-N-acetyl-alpha-D-muramoyl-L-alanyl-L-glutamate

## Related pathways
- D-Amino acid metabolism; Amino sugar and nucleotide sugar metabolism; Terpenoid backbone biosynthesis
